Fatty acid biosynthesis - Kurthia sp. 11kri321
KEGG pathway kur00061
Organism: Kurthia sp. 11kri321 (Prokaryotes > Bacteria > Bacilli > Kurthia)
Genes are placed on KEGG's reference pathway by orthology. The organism may not use every step.
Class: Metabolism > Lipid metabolism

## Fatty acid biosynthesis, elongation (module M00083, complete in this genome)
Step 1: Acetyl-[acyl-carrier protein] + Malonyl-[acyl-carrier protein] => Acetoacetyl-[acp]. Acetyl-[acyl-carrier protein] + Malonyl-[acyl-carrier protein] <=> Acetoacetyl-[acp] + CO2 + Acyl-carrier protein (R04355, EC 2.3.1.179). Catalysed by 3-oxoacyl-[acyl-carrier-protein] synthase II: fabF (ASO14_2358).
Step 2: Acetoacetyl-[acp] <=> (3R)-3-Hydroxybutanoyl-[acyl-carrier protein]. (3R)-3-Hydroxybutanoyl-[acyl-carrier protein] + NADP+ <=> Acetoacetyl-[acp] + NADPH + H+ (R04533, EC 1.1.1.100). Catalysed by 3-oxoacyl-[acyl-carrier protein] reductase: ASO14_2086, fabG (ASO14_2182), ASO14_2967, ASO14_774, ASO14_2273.
Step 3: (3R)-3-Hydroxybutanoyl-[acyl-carrier protein] <=> But-2-enoyl-[acyl-carrier protein]. (3R)-3-Hydroxybutanoyl-[acyl-carrier protein] <=> But-2-enoyl-[acyl-carrier protein] + H2O (R04428, EC 4.2.1.59). Catalysed by 3-hydroxyacyl-[acyl-carrier-protein] dehydratase: fabZ (ASO14_2514).
Step 4: But-2-enoyl-[acyl-carrier protein] <=> Butyryl-[acp]. Butyryl-[acp] + NAD+ <=> But-2-enoyl-[acyl-carrier protein] + NADH + H+ (R04429, EC 1.3.1.9). Catalysed by enoyl-[acyl-carrier protein] reductase I: ASO14_2003. Alternatively: Butyryl-[acp] + NADP+ <=> But-2-enoyl-[acyl-carrier protein] + NADPH + H+ (R04430, EC 1.3.1.10). Catalysed by enoyl-[acyl-carrier protein] reductase I: ASO14_2003.
Step 5: Butyryl-[acp] + Malonyl-[acyl-carrier protein] => 3-Oxohexanoyl-[acp]. Butyryl-[acp] + Malonyl-[acyl-carrier protein] <=> 3-Oxohexanoyl-[acp] + CO2 + Acyl-carrier protein (R04952, EC 2.3.1.179). Catalysed by 3-oxoacyl-[acyl-carrier-protein] synthase II: fabF.
Step 6: 3-Oxohexanoyl-[acp] <=> (3R)-3-Hydroxyhexanoyl-[acyl-carrier protein]. (3R)-3-Hydroxyhexanoyl-[acyl-carrier protein] + NADP+ <=> 3-Oxohexanoyl-[acp] + NADPH + H+ (R04953, EC 1.1.1.100). Catalysed by 3-oxoacyl-[acyl-carrier protein] reductase: ASO14_2086, fabG, ASO14_2967, ASO14_774, ASO14_2273.
Step 7: (3R)-3-Hydroxyhexanoyl-[acyl-carrier protein] <=> trans-Hex-2-enoyl-[acp]. (3R)-3-Hydroxyhexanoyl-[acyl-carrier protein] <=> trans-Hex-2-enoyl-[acp] + H2O (R04954, EC 4.2.1.59). Catalysed by 3-hydroxyacyl-[acyl-carrier-protein] dehydratase: fabZ.
Step 8: trans-Hex-2-enoyl-[acp] <=> Hexanoyl-[acp]. Hexanoyl-[acp] + NAD+ <=> trans-Hex-2-enoyl-[acp] + NADH + H+ (R04955, EC 1.3.1.9). Catalysed by enoyl-[acyl-carrier protein] reductase I: ASO14_2003. Alternatively: Hexanoyl-[acp] + NADP+ <=> trans-Hex-2-enoyl-[acp] + NADPH + H+ (R04956, EC 1.3.1.10). Catalysed by enoyl-[acyl-carrier protein] reductase I: ASO14_2003.
Step 9: Hexanoyl-[acp] + Malonyl-[acyl-carrier protein] => 3-Oxooctanoyl-[acp]. Hexanoyl-[acp] + Malonyl-[acyl-carrier protein] <=> 3-Oxooctanoyl-[acp] + CO2 + Acyl-carrier protein (R04957, EC 2.3.1.179). Catalysed by 3-oxoacyl-[acyl-carrier-protein] synthase II: fabF.
Step 10: 3-Oxooctanoyl-[acp] <=> (3R)-3-Hydroxyoctanoyl-[acyl-carrier protein]. (3R)-3-Hydroxyoctanoyl-[acyl-carrier protein] + NADP+ <=> 3-Oxooctanoyl-[acp] + NADPH + H+ (R04536, EC 1.1.1.100). Catalysed by 3-oxoacyl-[acyl-carrier protein] reductase: ASO14_2086, fabG, ASO14_2967, ASO14_774, ASO14_2273.
Step 11: (3R)-3-Hydroxyoctanoyl-[acyl-carrier protein] <=> trans-Oct-2-enoyl-[acp]. (3R)-3-Hydroxyoctanoyl-[acyl-carrier protein] <=> trans-Oct-2-enoyl-[acp] + H2O (R04537, EC 4.2.1.59). Catalysed by 3-hydroxyacyl-[acyl-carrier-protein] dehydratase: fabZ.
Step 12: trans-Oct-2-enoyl-[acp] <=> Octanoyl-[acp]. Octanoyl-[acp] + NAD+ <=> trans-Oct-2-enoyl-[acp] + NADH + H+ (R04958, EC 1.3.1.9). Catalysed by enoyl-[acyl-carrier protein] reductase I: ASO14_2003. Alternatively: Octanoyl-[acp] + NADP+ <=> trans-Oct-2-enoyl-[acp] + NADPH + H+ (R04959, EC 1.3.1.10). Catalysed by enoyl-[acyl-carrier protein] reductase I: ASO14_2003.
Step 13: Octanoyl-[acp] + Malonyl-[acyl-carrier protein] => 3-Oxodecanoyl-[acp]. Octanoyl-[acp] + Malonyl-[acyl-carrier protein] <=> 3-Oxodecanoyl-[acp] + CO2 + Acyl-carrier protein (R04960, EC 2.3.1.179). Catalysed by 3-oxoacyl-[acyl-carrier-protein] synthase II: fabF.
Step 14: 3-Oxodecanoyl-[acp] <=> (3R)-3-Hydroxydecanoyl-[acyl-carrier protein]. (3R)-3-Hydroxydecanoyl-[acyl-carrier protein] + NADP+ <=> 3-Oxodecanoyl-[acp] + NADPH (R04534, EC 1.1.1.100). Catalysed by 3-oxoacyl-[acyl-carrier protein] reductase: ASO14_2086, fabG, ASO14_2967, ASO14_774, ASO14_2273.
Step 15: (3R)-3-Hydroxydecanoyl-[acyl-carrier protein] <=> trans-Dec-2-enoyl-[acp]. (3R)-3-Hydroxydecanoyl-[acyl-carrier protein] <=> trans-Dec-2-enoyl-[acp] + H2O (R04535, EC 4.2.1.59). Catalysed by 3-hydroxyacyl-[acyl-carrier-protein] dehydratase: fabZ.
Step 16: trans-Dec-2-enoyl-[acp] <=> Decanoyl-[acp]. Decanoyl-[acp] + NAD+ <=> trans-Dec-2-enoyl-[acp] + NADH + H+ (R04961, EC 1.3.1.9). Catalysed by enoyl-[acyl-carrier protein] reductase I: ASO14_2003. Alternatively: Decanoyl-[acp] + NADP+ <=> trans-Dec-2-enoyl-[acp] + NADPH + H+ (R04962, EC 1.3.1.10). Catalysed by enoyl-[acyl-carrier protein] reductase I: ASO14_2003.
Step 17: Decanoyl-[acp] + Malonyl-[acyl-carrier protein] => 3-Oxododecanoyl-[acp]. Decanoyl-[acp] + Malonyl-[acyl-carrier protein] <=> 3-Oxododecanoyl-[acp] + CO2 + Acyl-carrier protein (R04963, EC 2.3.1.179). Catalysed by 3-oxoacyl-[acyl-carrier-protein] synthase II: fabF.
Step 18: 3-Oxododecanoyl-[acp] <=> (3R)-3-Hydroxydodecanoyl-[acyl-carrier protein]. (3R)-3-Hydroxydodecanoyl-[acyl-carrier protein] + NADP+ <=> 3-Oxododecanoyl-[acp] + NADPH + H+ (R04964, EC 1.1.1.100). Catalysed by 3-oxoacyl-[acyl-carrier protein] reductase: ASO14_2086, fabG, ASO14_2967, ASO14_774, ASO14_2273.
Step 19: (3R)-3-Hydroxydodecanoyl-[acyl-carrier protein] <=> trans-Dodec-2-enoyl-[acp]. (3R)-3-Hydroxydodecanoyl-[acyl-carrier protein] <=> trans-Dodec-2-enoyl-[acp] + H2O (R04965, EC 4.2.1.59). Catalysed by 3-hydroxyacyl-[acyl-carrier-protein] dehydratase: fabZ.
Step 20: trans-Dodec-2-enoyl-[acp] <=> Dodecanoyl-[acyl-carrier protein]. Dodecanoyl-[acyl-carrier protein] + NAD+ <=> trans-Dodec-2-enoyl-[acp] + NADH + H+ (R04724, EC 1.3.1.9). Catalysed by enoyl-[acyl-carrier protein] reductase I: ASO14_2003. Alternatively: Dodecanoyl-[acyl-carrier protein] + NADP+ <=> trans-Dodec-2-enoyl-[acp] + NADPH + H+ (R04725, EC 1.3.1.10). Catalysed by enoyl-[acyl-carrier protein] reductase I: ASO14_2003.
Step 21: Dodecanoyl-[acyl-carrier protein] + Malonyl-[acyl-carrier protein] => 3-Oxotetradecanoyl-[acp]. Dodecanoyl-[acyl-carrier protein] + Malonyl-[acyl-carrier protein] <=> 3-Oxotetradecanoyl-[acp] + CO2 + Acyl-carrier protein (R04726, EC 2.3.1.179). Catalysed by 3-oxoacyl-[acyl-carrier-protein] synthase II: fabF.
Step 22: 3-Oxotetradecanoyl-[acp] <=> (3R)-3-Hydroxytetradecanoyl-[acyl-carrier protein]. (3R)-3-Hydroxytetradecanoyl-[acyl-carrier protein] + NADP+ <=> 3-Oxotetradecanoyl-[acp] + NADPH + H+ (R04566, EC 1.1.1.100). Catalysed by 3-oxoacyl-[acyl-carrier protein] reductase: ASO14_2086, fabG, ASO14_2967, ASO14_774, ASO14_2273.
Step 23: (3R)-3-Hydroxytetradecanoyl-[acyl-carrier protein] <=> trans-Tetradec-2-enoyl-[acp]. (3R)-3-Hydroxytetradecanoyl-[acyl-carrier protein] <=> trans-Tetradec-2-enoyl-[acp] + H2O (R04568, EC 4.2.1.59). Catalysed by 3-hydroxyacyl-[acyl-carrier-protein] dehydratase: fabZ.
Step 24: trans-Tetradec-2-enoyl-[acp] <=> Tetradecanoyl-[acp]. Tetradecanoyl-[acp] + NAD+ <=> trans-Tetradec-2-enoyl-[acp] + NADH + H+ (R04966, EC 1.3.1.9). Catalysed by enoyl-[acyl-carrier protein] reductase I: ASO14_2003. Alternatively: Tetradecanoyl-[acp] + NADP+ <=> trans-Tetradec-2-enoyl-[acp] + NADPH + H+ (R04967, EC 1.3.1.10). Catalysed by enoyl-[acyl-carrier protein] reductase I: ASO14_2003.
Step 25: Tetradecanoyl-[acp] + Malonyl-[acyl-carrier protein] => 3-Oxohexadecanoyl-[acp]. Tetradecanoyl-[acp] + Malonyl-[acyl-carrier protein] <=> 3-Oxohexadecanoyl-[acp] + CO2 + Acyl-carrier protein (R04968, EC 2.3.1.179). Catalysed by 3-oxoacyl-[acyl-carrier-protein] synthase II: fabF.
Step 26: 3-Oxohexadecanoyl-[acp] <=> (3R)-3-Hydroxypalmitoyl-[acyl-carrier protein]. (3R)-3-Hydroxypalmitoyl-[acyl-carrier protein] + NADP+ <=> 3-Oxohexadecanoyl-[acp] + NADPH + H+ (R04543, EC 1.1.1.100). Catalysed by 3-oxoacyl-[acyl-carrier protein] reductase: ASO14_2086, fabG, ASO14_2967, ASO14_774, ASO14_2273.
Step 27: (3R)-3-Hydroxypalmitoyl-[acyl-carrier protein] <=> trans-Hexadec-2-enoyl-[acp]. (3R)-3-Hydroxypalmitoyl-[acyl-carrier protein] <=> trans-Hexadec-2-enoyl-[acp] + H2O (R04544, EC 4.2.1.59). Catalysed by 3-hydroxyacyl-[acyl-carrier-protein] dehydratase: fabZ.
Step 28: trans-Hexadec-2-enoyl-[acp] <=> Hexadecanoyl-[acp]. Hexadecanoyl-[acp] + NAD+ <=> trans-Hexadec-2-enoyl-[acp] + NADH + H+ (R04969, EC 1.3.1.9). Catalysed by enoyl-[acyl-carrier protein] reductase I: ASO14_2003. Alternatively: Hexadecanoyl-[acp] + NADP+ <=> trans-Hexadec-2-enoyl-[acp] + NADPH + H+ (R04970, EC 1.3.1.10). Catalysed by enoyl-[acyl-carrier protein] reductase I: ASO14_2003.

## Fatty acid biosynthesis, initiation (module M00082, complete in this genome)
Step 1: Acetyl-CoA <=> Malonyl-CoA. ATP + Acetyl-CoA + HCO3- <=> ADP + Orthophosphate + Malonyl-CoA (R00742, EC 6.4.1.2). Catalysed by acetyl-CoA carboxylase, biotin carboxylase subunit: accC (ASO14_1267); acetyl-CoA carboxylase carboxyl transferase subunit alpha: accA (ASO14_885); acetyl-CoA carboxylase carboxyl transferase subunit beta: accD (ASO14_884); acetyl-CoA carboxylase biotin carboxyl carrier protein: accB (ASO14_1266).
Step 2: Malonyl-CoA => Malonyl-[acyl-carrier protein]. Malonyl-CoA + Acyl-carrier protein <=> CoA + Malonyl-[acyl-carrier protein] (R01626, EC 2.3.1.39). Catalysed by [acyl-carrier-protein] S-malonyltransferase: fabD (ASO14_2183).
Step 3: From the substrate of step 1: Acetyl-CoA => Acetyl-[acyl-carrier protein]. Reaction R01624. No gene is listed for this step.
Step 4: Acetyl-[acyl-carrier protein] + Malonyl-[acyl-carrier protein] => Acetoacetyl-[acp]. Reaction R04355 (fabF), as in step 1 of module M00083.
- Alternative to steps 3-4: Acetyl-CoA + Malonyl-[acyl-carrier protein] => Acetoacetyl-[acp]. Acetyl-CoA + Malonyl-[acyl-carrier protein] <=> Acetoacetyl-[acp] + CoA + CO2 (R10707, EC 2.3.1.180). Catalysed by 3-oxoacyl-[acyl-carrier-protein] synthase III: fabH (ASO14_2359).

## Further reactions
- Hexadecanoic acid => Palmitoyl-CoA. ATP + Hexadecanoic acid + CoA <=> AMP + Palmitoyl-CoA + Diphosphate (R01280, EC 6.2.1.3). Catalysed by long-chain-fatty-acid---CoA ligase: ASO14_931, ASO14_574, ASO14_1651.
- Acyl-[acyl-carrier protein] + Malonyl-[acyl-carrier protein] => 3-Oxoacyl-[acyl-carrier protein]. Acyl-[acyl-carrier protein] + Malonyl-[acyl-carrier protein] <=> 3-Oxoacyl-[acyl-carrier protein] + CO2 + Acyl-carrier protein (R02768, EC 2.3.1.179). Catalysed by 3-oxoacyl-[acyl-carrier-protein] synthase II: fabF.
- 3-Oxoacyl-[acyl-carrier protein] <=> (3R)-3-Hydroxyacyl-[acyl-carrier protein]. (3R)-3-Hydroxyacyl-[acyl-carrier protein] + NADP+ <=> 3-Oxoacyl-[acyl-carrier protein] + NADPH + H+ (R02767, EC 1.1.1.100). Catalysed by 3-oxoacyl-[acyl-carrier protein] reductase: ASO14_2086, fabG, ASO14_2967, ASO14_774, ASO14_2273.
- (3R)-3-Hydroxyacyl-[acyl-carrier protein] <=> trans-2,3-Dehydroacyl-[acyl-carrier protein]. (3R)-3-Hydroxyacyl-[acyl-carrier protein] <=> trans-2,3-Dehydroacyl-[acyl-carrier protein] + H2O (R10208, EC 4.2.1.59). Catalysed by 3-hydroxyacyl-[acyl-carrier-protein] dehydratase: fabZ.
- trans-2,3-Dehydroacyl-[acyl-carrier protein] <=> Acyl-[acyl-carrier protein]. Acyl-[acyl-carrier protein] + NAD+ <=> trans-2,3-Dehydroacyl-[acyl-carrier protein] + NADH + H+ (R01403, EC 1.3.1.9). Catalysed by enoyl-[acyl-carrier protein] reductase I: ASO14_2003.
- trans-2,3-Dehydroacyl-[acyl-carrier protein] <=> Acyl-[acyl-carrier protein]. Acyl-[acyl-carrier protein] + NADP+ <=> trans-2,3-Dehydroacyl-[acyl-carrier protein] + NADPH + H+ (R01404, EC 1.3.1.10). Catalysed by enoyl-[acyl-carrier protein] reductase I: ASO14_2003.
- Hexadecanoyl-[acp] + Malonyl-[acyl-carrier protein] => 3-Oxostearoyl-[acp]. Hexadecanoyl-[acp] + Malonyl-[acyl-carrier protein] <=> 3-Oxostearoyl-[acp] + Acyl-carrier protein + CO2 (R07762, EC 2.3.1.179). Catalysed by 3-oxoacyl-[acyl-carrier-protein] synthase II: fabF.
- 3-Oxostearoyl-[acp] <=> (3R)-3-Hydroxyoctadecanoyl-[acyl-carrier protein]. 3-Oxostearoyl-[acp] + NADPH + H+ <=> (3R)-3-Hydroxyoctadecanoyl-[acyl-carrier protein] + NADP+ (R07763, EC 1.1.1.100). Catalysed by 3-oxoacyl-[acyl-carrier protein] reductase: ASO14_2086, fabG, ASO14_2967, ASO14_774, ASO14_2273.
- (3R)-3-Hydroxyoctadecanoyl-[acyl-carrier protein] <=> (2E)-Octadecenoyl-[acp]. (3R)-3-Hydroxyoctadecanoyl-[acyl-carrier protein] <=> (2E)-Octadecenoyl-[acp] + H2O (R07764, EC 2.3.1.-, 4.2.1.-). Catalysed by 3-hydroxyacyl-[acyl-carrier-protein] dehydratase: fabZ.
- (2E)-Octadecenoyl-[acp] <=> Octadecanoyl-[acyl-carrier protein]. (2E)-Octadecenoyl-[acp] + NADH + H+ <=> Octadecanoyl-[acyl-carrier protein] + NAD+ (R07765, EC 1.3.1.9). Catalysed by enoyl-[acyl-carrier protein] reductase I: ASO14_2003.
- Long-chain fatty acid => Long-chain acyl-CoA. ATP + Long-chain fatty acid + CoA <=> AMP + Diphosphate + Long-chain acyl-CoA (R00390, EC 6.2.1.3). Catalysed by long-chain-fatty-acid---CoA ligase: ASO14_931, ASO14_574, ASO14_1651.

## Other genes on the map
- acpP (ASO14_2181): acyl carrier protein [K02078]

## Modules complete in this genome
- beta-Oxidation, acyl-CoA synthesis (M00086)
- Fatty acid biosynthesis, initiation (M00082)
- Fatty acid biosynthesis, elongation (M00083)
